Asparagine biosynthesis in Thermincola potens JR

Genome GCF_000092945.1 (Clostridia); 1 of 2 orthologous groups present.

- AsnB, Asparagine synthetase B (glutamine-hydrolyzing) (COG0367; EC 6.3.5.4): THERJR_RS03340 (WP_013119556.1, 614 aa)
  L-aspartate + L-glutamine + ATP + H2O = L-asparagine + L-glutamate + AMP + diphosphate + H(+)
Not found in this genome: AsnA (COG2502)
